Organism: Petunia axillaris
Source: MapMan bin assignment (PLAZA 5.0)

Genes assigned to this bin (1):
- Peaxi162Scf00076g00225

MapMan bin: Protein homeostasis > ubiquitin-proteasome system > N-degron pathways > Pro/N-degron pathway > GID ubiquitination complex > component RanBPM/GID1
Identifier: 19.2.1.3.1.1
Parent bin: Protein homeostasis > ubiquitin-proteasome system > N-degron pathways > Pro/N-degron pathway > GID ubiquitination complex
